# Vancomycin resistance - Paraburkholderia sp. SOS3
KEGG pathway para01502
Organism: Paraburkholderia sp. SOS3 (Prokaryotes > Bacteria > Betaproteobacteria > Paraburkholderia)
Genes are placed on KEGG's reference pathway by orthology. The organism may not use every step.
Only part of this genome's gene assignments is listed here.
Class: Human Diseases > Drug resistance: antimicrobial

[Genes]
  BTO02_18340: phospho-N-acetylmuramoyl-pentapeptide-transferase [K01000; EC 2.7.8.13]
  BTO02_09680: alanine racemase [K01775; EC 5.1.1.1]
  BTO02_18315: D-alanine--D-alanine ligase [K01921; EC 6.3.2.4]
  BTO02_18345: UDP-N-acetylmuramoyl-tripeptide--D-alanyl-D-alanine ligase [K01929; EC 6.3.2.10]
  BTO02_18325: undecaprenyldiphospho-muramoylpentapeptide beta-N-acetylglucosaminyltransferase [K02563; EC 2.4.1.227]
  BTO02_11055: D-alanyl-D-alanine dipeptidase [K08641; EC 3.4.13.22]
